Organism: Rattus norvegicus (translated from human by orthology)

Regulation collected from pathway and interaction resources:
1. App (Amyloid-beta precursor protein) acts on [this gene product] [CellTalkDB; PMID 22734645]
2. Foxp3 regulates transcription of [this gene product] [HTRIdb; PMID 20554955]

Target: A6KGU3
Identifier: A6KGU3